Entner-Doudoroff pathway in Massilia atriviolacea

Class: Carbohydrate metabolism. Proteins placed by automatic annotation (unreviewed entries).

Member: phosphogluconate dehydratase (EC 4.2.1.12). Genes: edd (EJB06_10595, A0A430HMK4)
  6-phospho-D-gluconate = 2-dehydro-3-deoxy-6-phospho-D-gluconate + H2O [RHEA:17277]
